Cellular respiration > oxidative phosphorylation > alternative NAD(P)H dehydrogenase activities > type-II NAD(P)H dehydrogenase activities
Malus domestica, MapMan bin assignment (PLAZA 5.0)

Identifier: 2.4.2.1
Parent bin: Cellular respiration > oxidative phosphorylation > alternative NAD(P)H dehydrogenase activities
Child terms with annotated genes: Cellular respiration > oxidative phosphorylation > alternative NAD(P)H dehydrogenase activities > type-II NAD(P)H dehydrogenase activities > NAD(P)H dehydrogenase (NDA) (3); Cellular respiration > oxidative phosphorylation > alternative NAD(P)H dehydrogenase activities > type-II NAD(P)H dehydrogenase activities > NAD(P)H dehydrogenase (NDB) (4); Cellular respiration > oxidative phosphorylation > alternative NAD(P)H dehydrogenase activities > type-II NAD(P)H dehydrogenase activities > NAD(P)H dehydrogenase (NDC) (1)

Cellular respiration > oxidative phosphorylation > alternative NAD(P)H dehydrogenase activities > type-II NAD(P)H dehydrogenase activities > NAD(P)H dehydrogenase (NDA) (3):
- MD05G1323500
- MD10G1301300
- MD03G1067100

Cellular respiration > oxidative phosphorylation > alternative NAD(P)H dehydrogenase activities > type-II NAD(P)H dehydrogenase activities > NAD(P)H dehydrogenase (NDB) (4):
MD17G1084300 MD05G1325700 MD09G1096300 MD10G1303600

Cellular respiration > oxidative phosphorylation > alternative NAD(P)H dehydrogenase activities > type-II NAD(P)H dehydrogenase activities > NAD(P)H dehydrogenase (NDC) (1):
- MD04G1081700
